N(7)-methylguanine-tRNA biosynthesis in Pseudooceanicola pacificus

Class: tRNA modification. Proteins placed by automatic annotation (unreviewed entries).

Member: tRNA (guanine(46)-N(7))-methyltransferase (EC 2.1.1.33). Genes: trmB (GLS40_14370, A0A844W8K9)
  guanosine(46) in tRNA + S-adenosyl-L-methionine = N(7)-methylguanosine(46) in tRNA + S-adenosyl-L-homocysteine [RHEA:42708]
